# O-Antigen nucleotide sugar biosynthesis - Bartonella harrusi
KEGG pathway bhar00541
Organism: Bartonella harrusi (Prokaryotes > Bacteria > Alphaproteobacteria > Bartonella)
Projected from a reference pathway through KEGG orthologs, so not all of it need apply to this organism.
Only part of this genome's gene assignments is listed here.
Class: Metabolism > Glycan biosynthesis and metabolism

Reactions
UDP-2-acetamido-2-deoxy-alpha-D-ribo-hex-3-uluronate => UDP-2-acetamido-3-amino-2,3-dideoxy-alpha-D-glucuronate. UDP-2-acetamido-2-deoxy-alpha-D-ribo-hex-3-uluronate + L-Glutamate <=> UDP-2-acetamido-3-amino-2,3-dideoxy-alpha-D-glucuronate + 2-Oxoglutarate (R10141, EC 2.6.1.98). Catalysed by UDP-2-acetamido-2-deoxy-ribo-hexuluronate aminotransferase: NMK50_07040.
D-Arabinose 5-phosphate => 3-Deoxy-D-manno-octulosonate 8-phosphate. 3-Deoxy-D-manno-octulosonate 8-phosphate + Orthophosphate <=> Phosphoenolpyruvate + D-Arabinose 5-phosphate + H2O (R03254, EC 2.5.1.55). Catalysed by 2-dehydro-3-deoxyphosphooctonate aldolase (KDO 8-P synthase): kdsA (NMK50_01860).
D-Glucose 1-phosphate <=> UDP-glucose. UTP + D-Glucose 1-phosphate <=> Diphosphate + UDP-glucose (R00289, EC 2.7.7.9). Catalysed by UTP--glucose-1-phosphate uridylyltransferase: galU (NMK50_00495).
N-Acetyl-alpha-D-glucosamine 1-phosphate => UDP-N-acetyl-alpha-D-glucosamine. UTP + N-Acetyl-alpha-D-glucosamine 1-phosphate <=> Diphosphate + UDP-N-acetyl-alpha-D-glucosamine (R00416, EC 2.7.7.23). Catalysed by bifunctional UDP-N-acetylglucosamine pyrophosphorylase / glucosamine-1-phosphate N-acetyltransferase: glmU (NMK50_03365).
